Cationic antimicrobial peptide (CAMP) resistance - Chryseobacterium salivictor
KEGG pathway csal01503
Organism: Chryseobacterium salivictor (Prokaryotes > Bacteria > Bacteroidota > Chryseobacterium)
Projected from a reference pathway through KEGG orthologs, so not all of it need apply to this organism.
Only part of this genome's gene assignments is listed here.
Class: Human Diseases > Drug resistance: antimicrobial

Interactions and regulation (reference wiring, genes placed by orthology)
- bepF_1/bepF_2 binds swrC/bepE/czcA_2.
- lpxA activates KDO2-lipid A.

Genes
- lpxA (NBC122_00472): Acyl-[acyl-carrier-protein]--UDP-N-acetylglucosamine O-acyltransferase [K00677; EC 2.3.1.129]
- amiC (NBC122_00549): N-acetylmuramoyl-L-alanine amidase AmiC [K01448; EC 3.5.1.28]
- bepF_1 (NBC122_00167): membrane fusion protein, multidrug efflux system [K03585]
- bepF_2 (NBC122_01098): membrane fusion protein, multidrug efflux system [K03585]
- ppiB (NBC122_02466): putative peptidyl-prolyl cis-trans isomerase [K03767; EC 5.2.1.8]
- degP (NBC122_00553): Periplasmic serine endoprotease DegP [K04771; EC 3.4.21.107]
- mprF (NBC122_02196): Phosphatidylglycerol lysyltransferase [K14205; EC 2.3.2.3]
- swrC (NBC122_00169): multidrug efflux pump [K18138]
- bepE (NBC122_01099): multidrug efflux pump [K18138]
- czcA_2 (NBC122_01964): multidrug efflux pump [K18138]
